EMBL GEMs Methylomicrobium agile ATCC 35068: Glycerophospholipid metabolism
Organism: Methylomicrobium agile ATCC 35068
133 reactions and 20 genes.
The model file names no subsystems; reactions are grouped by the subsystem or pathway that their identifiers have in BiGG, VMH, KEGG or MetaCyc, so a group may be only a fragment of its pathway.

- Dodecanoyl-ACP (n-C12:0ACP) + H+ + Phosphate → Acyl carrier protein + Dodecanoly-phosphate (n-C12:0) in the cytosol. Acyl-(acyl carrier protein):phosphate acyltransferase (C12:0), encoded by WP_005371216.1 or (WP_005371208.1 and WP_005371216.1).
- Dodecanoly-phosphate (n-C12:0) + Glycerol 3-phosphate → 1-dodecanoyl-sn-glycerol 3-phosphate + H+ + Phosphate in the cytosol. Acyl-phosphate:glycerol-3-phosphate acyltransferase (C12:0), encoded by WP_031429895.1.
- 1-dodecanoyl-sn-glycerol 3-phosphate + Dodecanoyl-ACP (n-C12:0ACP) → Acyl carrier protein + 1,2-didodecanoyl-sn-glycerol 3-phosphate in the cytosol. 1-tetradecanoyl-sn-glycerol 3-phosphate O-acyltransferase (n-C12:0) (EC 2.3.1.51), encoded by WP_031431599.1 or WP_031431610.1.
- CTP + H+ + 1,2-didodecanoyl-sn-glycerol 3-phosphate → CDP-1,2-didodecanoylglycerol + Diphosphate in the cytosol. CDP-diacylglycerol synthetase (n-C12:0) (EC 2.7.7.41), encoded by WP_005372549.1.
- CDP-1,2-didodecanoylglycerol + Glycerol 3-phosphate → CMP + H+ + Phosphatidylglycerophosphate (didodecanoyl, n-C12:0) in the cytosol. Phosphatidylglycerol synthase (n-C12:0) (EC 2.7.8.5), encoded by WP_005370186.1 or WP_005370728.1 or WP_005371937.1.
- H2O + Phosphatidylglycerophosphate (didodecanoyl, n-C12:0) → Phosphatidylglycerol (didodecanoyl, n-C12:0) + Phosphate in the cytosol. Phosphatidylglycerol phosphate phosphatase (n-C14:0) (EC 3.1.3.27), encoded by WP_031430465.1.
- CDP-1,2-didodecanoylglycerol + L-Serine → CMP + H+ + Phosphatidylserine (didodecanoyl, n-C12:0) in the cytosol. Phosphatidylserine syntase (n-C12:0) (EC 2.7.8.8), encoded by WP_005372852.1.
- H+ + Phosphatidylserine (didodecanoyl, n-C12:0) → CO2 + Phosphatidylethanolamine (didodecanoyl, n-C12:0) in the cytosol. Phosphatidylserine decarboxylase (n-C12:0) (EC 4.1.1.65), encoded by WP_031429717.1.
- H2O + 1,2-didodecanoyl-sn-glycerol 3-phosphate → 1,2-Diacyl-sn-glycerol (didodecanoyl, n-C12:0) + Phosphate in the cytosol. Phosphatidate phosphatase (n-C12:0), no gene assigned.
- 1,2-Diacyl-sn-glycerol (didodecanoyl, n-C12:0) + ATP → ADP + H+ + 1,2-didodecanoyl-sn-glycerol 3-phosphate in the cytosol. Diacylglycerol kinase (n-C12:0), encoded by WP_005370284.1.
- H+ + Myristoyl-ACP (n-C14:0ACP) + Phosphate → Acyl carrier protein + Tetradecanoyl-phosphate (n-C14:0) in the cytosol. Acyl-(acyl carrier protein):phosphate acyltransferase (C14:0), encoded by WP_005371216.1 or (WP_005371208.1 and WP_005371216.1).
- Glycerol 3-phosphate + Tetradecanoyl-phosphate (n-C14:0) → 1-tetradecanoyl-sn-glycerol 3-phosphate + H+ + Phosphate in the cytosol. Acyl-phosphate:glycerol-3-phosphate acyltransferase (C14:0), encoded by WP_031429895.1.
- 1-tetradecanoyl-sn-glycerol 3-phosphate + Myristoyl-ACP (n-C14:0ACP) → Acyl carrier protein + 1,2-ditetradecanoyl-sn-glycerol 3-phosphate in the cytosol. 1-tetradecanoyl-sn-glycerol 3-phosphate O-acyltransferase (n-C14:0) (EC 2.3.1.51), encoded by WP_031431599.1 or WP_031431610.1.
- CTP + H+ + 1,2-ditetradecanoyl-sn-glycerol 3-phosphate → CDP-1,2-ditetradecanoylglycerol + Diphosphate in the cytosol. CDP-diacylglycerol synthetase (n-C14:0) (EC 2.7.7.41), encoded by WP_005372549.1.
- CDP-1,2-ditetradecanoylglycerol + Glycerol 3-phosphate → CMP + H+ + Phosphatidylglycerophosphate (ditetradecanoyl, n-C14:0) in the cytosol. Phosphatidylglycerol synthase (n-C14:0), encoded by WP_005370186.1 or WP_005370728.1 or WP_005371937.1.
- H2O + 1,2-ditetradecanoyl-sn-glycerol 3-phosphate → 1,2-Diacyl-sn-glycerol (ditetradecanoyl, n-C14:0) + Phosphate in the cytosol. Phosphatidate phosphatase (n-C14:0), no gene assigned.
- 1,2-Diacyl-sn-glycerol (ditetradecanoyl, n-C14:0) + ATP → ADP + H+ + 1,2-ditetradecanoyl-sn-glycerol 3-phosphate in the cytosol. Diacylglycerol kinase (n-C14:0), encoded by WP_005370284.1.
- H+ + Phosphate + Cis-tetradec-7-enoyl-[acyl-carrier protein] (n-C14:1) → Acyl carrier protein + Tetradecanoyl-phosphate (n-C14:1) in the cytosol. Acyl-(acyl carrier protein):phosphate acyltransferase (C14:1), encoded by WP_005371216.1 or (WP_005371208.1 and WP_005371216.1).
- Glycerol 3-phosphate + Tetradecanoyl-phosphate (n-C14:1) → 1-tetradec-7-enoyl-sn-glycerol 3-phosphate + H+ + Phosphate in the cytosol. Acyl-phosphate:glycerol-3-phosphate acyltransferase (C14:1), encoded by WP_031429895.1.
- 1-tetradec-7-enoyl-sn-glycerol 3-phosphate + Cis-tetradec-7-enoyl-[acyl-carrier protein] (n-C14:1) → Acyl carrier protein + 1,2-ditetradec-7-enoyl-sn-glycerol 3-phosphate in the cytosol. 1-tetradec-7-enoyl-sn-glycerol 3-phosphate O-acyltransferase (n-C14:1) (EC 2.3.1.51), encoded by WP_031431599.1.
- CTP + H+ + 1,2-ditetradec-7-enoyl-sn-glycerol 3-phosphate → CDP-1,2-ditetradec-7-enoylglycerol + Diphosphate in the cytosol. CDP-diacylglycerol synthetase (n-C14:1) (EC 2.7.7.41), encoded by WP_005372549.1.
- CDP-1,2-ditetradec-7-enoylglycerol + Glycerol 3-phosphate → CMP + H+ + Phosphatidylglycerophosphate (ditetradec-7-enoyl, n-C14:1) in the cytosol. Phosphatidylglycerol synthase (n-C14:1), encoded by WP_005370186.1 or WP_005370728.1 or WP_005371937.1.
- H2O + 1,2-ditetradec-7-enoyl-sn-glycerol 3-phosphate → 1,2-Diacyl-sn-glycerol (ditetradec-7-enoyl, n-C14:1) + Phosphate in the cytosol. Phosphatidate phosphatase (n-C14:1), no gene assigned.
- 1,2-Diacyl-sn-glycerol (ditetradec-7-enoyl, n-C14:1) + ATP → ADP + H+ + 1,2-ditetradec-7-enoyl-sn-glycerol 3-phosphate in the cytosol. Diacylglycerol kinase (n-C14:1), encoded by WP_005370284.1.
- H+ + Palmitoyl-ACP (n-C16:0ACP) + Phosphate → Acyl carrier protein + Hexadecanoyl-phosphate (n-C16:0) in the cytosol. Acyl-(acyl carrier protein):phosphate acyltransferase (C16:0), encoded by WP_005371216.1 or (WP_005371208.1 and WP_005371216.1).
- Glycerol 3-phosphate + Hexadecanoyl-phosphate (n-C16:0) → 1-hexadecanoyl-sn-glycerol 3-phosphate + H+ + Phosphate in the cytosol. Acyl-phosphate:glycerol-3-phosphate acyltransferase (C16:0), encoded by WP_031429895.1.
- 1-hexadecanoyl-sn-glycerol 3-phosphate + Palmitoyl-ACP (n-C16:0ACP) → Acyl carrier protein + 1,2-dihexadecanoyl-sn-glycerol 3-phosphate in the cytosol. 1-hexadecanoyl-sn-glycerol 3-phosphate O-acyltransferase (n-C16:0) (EC 2.3.1.51), encoded by WP_031431599.1 or WP_031431610.1.
- CTP + H+ + 1,2-dihexadecanoyl-sn-glycerol 3-phosphate → CDP-1,2-dihexadecanoylglycerol + Diphosphate in the cytosol. CDP-diacylglycerol synthetase (n-C16:0) (EC 2.7.7.41), encoded by WP_005372549.1.
- CDP-1,2-dihexadecanoylglycerol + Myo-Inositol → CMP + H+ + Phosphatidyl 1D myo inositol in the cytosol. CDPPT160, no gene assigned.
- CDP-1,2-dihexadecanoylglycerol + Glycerol 3-phosphate → CMP + H+ + Phosphatidylglycerophosphate (dihexadecanoyl, n-C16:0) in the cytosol. Phosphatidylglycerol synthase (n-C16:0) (EC 2.7.8.5), encoded by WP_005370186.1 or WP_005370728.1 or WP_005371937.1.
- CDP-1,2-dihexadecanoylglycerol + L-Serine → CMP + H+ + Phosphatidylserine (dihexadecanoyl, n-C16:0) in the cytosol. Phosphatidylserine syntase (n-C16:0) (EC 2.7.8.8), encoded by WP_005372852.1.
- H+ + Phosphatidylserine (dihexadecanoyl, n-C16:0) → CO2 + Phosphatidylethanolamine (dihexadecanoyl, n-C16:0) in the cytosol. Phosphatidylserine decarboxylase (n-C16:0) (EC 4.1.1.65), encoded by WP_031429717.1.
- H+ + Cis-hexadec-9-enoyl-[acyl-carrier protein] (n-C16:1) + Phosphate → Acyl carrier protein + Hexadecanoyl-phosphate (n-C16:1) in the cytosol. Acyl-(acyl carrier protein):phosphate acyltransferase (C16:1), encoded by WP_005371216.1 or (WP_005371208.1 and WP_005371216.1).
- Glycerol 3-phosphate + Hexadecanoyl-phosphate (n-C16:1) → 1-hexadec-9-enoyl-sn-glycerol 3-phosphate + H+ + Phosphate in the cytosol. Acyl-phosphate:glycerol-3-phosphate acyltransferase (C16:1), encoded by WP_031429895.1.
- 1-hexadec-9-enoyl-sn-glycerol 3-phosphate + Cis-hexadec-9-enoyl-[acyl-carrier protein] (n-C16:1) → Acyl carrier protein + 1,2-dihexadec-9-enoyl-sn-glycerol 3-phosphate in the cytosol. 1-hexadec-7-enoyl-sn-glycerol 3-phosphate O-acyltransferase (n-C16:1) (EC 2.3.1.51), encoded by WP_031431599.1 or WP_031431610.1.
- CTP + H+ + 1,2-dihexadec-9-enoyl-sn-glycerol 3-phosphate → CDP-1,2-dihexadec-9-enoylglycerol + Diphosphate in the cytosol. CDP-diacylglycerol synthetase (n-C16:1) (EC 2.7.7.41), encoded by WP_005372549.1.
- CDP-1,2-dihexadec-9-enoylglycerol + Glycerol 3-phosphate → CMP + H+ + Phosphatidylglycerophosphate (dihexadec-9-enoyl, n-C16:1) in the cytosol. Phosphatidylglycerol synthase (n-C16:1) (EC 2.7.8.5), encoded by WP_005370186.1 or WP_005370728.1 or WP_005371937.1.
- CDP-1,2-dihexadec-9-enoylglycerol + L-Serine → CMP + H+ + Phosphatidylserine (dihexadec-9-enoyl, n-C16:1) in the cytosol. Phosphatidylserine syntase (n-C16:1) (EC 2.7.8.8), encoded by WP_005372852.1.
- H+ + Phosphatidylserine (dihexadec-9-enoyl, n-C16:1) → CO2 + Phosphatidylethanolamine (dihexadec-9enoyl, n-C16:1) in the cytosol. Phosphatidylserine decarboxylase (n-C16:1) (EC 4.1.1.65), encoded by WP_031429717.1.
- H+ + Octadecanoyl-ACP (n-C18:0ACP) + Phosphate → Acyl carrier protein + Octadecanoyl-phosphate (n-C18:0) in the cytosol. Acyl-(acyl carrier protein):phosphate acyltransferase (C18:0), encoded by WP_005371216.1 or (WP_005371208.1 and WP_005371216.1).
- Glycerol 3-phosphate + Octadecanoyl-phosphate (n-C18:0) → 1-octadecanoyl-sn-glycerol 3-phosphate + H+ + Phosphate in the cytosol. Acyl-phosphate:glycerol-3-phosphate acyltransferase (C18:0), encoded by WP_031429895.1.
- 1-octadecanoyl-sn-glycerol 3-phosphate + Octadecanoyl-ACP (n-C18:0ACP) → Acyl carrier protein + 1,2-dioctadecanoyl-sn-glycerol 3-phosphate in the cytosol. 1-octadecanoyl-sn-glycerol 3-phosphate O-acyltransferase (n-C18:0) (EC 2.3.1.51), encoded by WP_031431599.1 or WP_031431610.1.
- CTP + H+ + 1,2-dioctadecanoyl-sn-glycerol 3-phosphate → CDP-1,2-dioctadecanoylglycerol + Diphosphate in the cytosol. CDP-diacylglycerol synthetase (n-C18:0) (EC 2.7.7.41), encoded by WP_005372549.1.
- CDP-1,2-dioctadecanoylglycerol + Glycerol 3-phosphate → CMP + H+ + Phosphatidylglycerophosphate (dioctadecanoyl, n-C18:0) in the cytosol. Phosphatidylglycerol synthase (n-C18:0) (EC 2.7.8.5), encoded by WP_005370186.1 or WP_005370728.1 or WP_005371937.1.
- CDP-1,2-dioctadecanoylglycerol + L-Serine → CMP + H+ + Phosphatidylserine (dioctadecanoyl, n-C18:0) in the cytosol. Phosphatidylserine syntase (n-C18:0) (EC 2.7.8.8), encoded by WP_005372852.1.
- H+ + Phosphatidylserine (dioctadecanoyl, n-C18:0) → CO2 + Phosphatidylethanolamine (dioctadecanoyl, n-C18:0) in the cytosol. Phosphatidylserine decarboxylase (n-C18:0) (EC 4.1.1.65), encoded by WP_031429717.1.
- H2O + 1,2-dioctadecanoyl-sn-glycerol 3-phosphate → 1,2-Diacyl-sn-glycerol (dioctadecanoyl, n-C18:0) + Phosphate in the cytosol. Phosphatidate phosphatase (n-C18:0), no gene assigned.
- 1,2-Diacyl-sn-glycerol (dioctadecanoyl, n-C18:0) + ATP → ADP + H+ + 1,2-dioctadecanoyl-sn-glycerol 3-phosphate in the cytosol. Diacylglycerol kinase (n-C18:0), encoded by WP_005370284.1.
- H+ + Cis-octadec-11-enoyl-[acyl-carrier protein] (n-C18:1) + Phosphate → Acyl carrier protein + Octadecanoyl-phosphate (n-C18:1) in the cytosol. Acyl-(acyl carrier protein):phosphate acyltransferase (C18:1), encoded by WP_005371216.1 or (WP_005371208.1 and WP_005371216.1).
- Glycerol 3-phosphate + Octadecanoyl-phosphate (n-C18:1) → 1-octadec-11-enoyl-sn-glycerol 3-phosphate + H+ + Phosphate in the cytosol. Acyl-phosphate:glycerol-3-phosphate acyltransferase (C18:1), encoded by WP_031429895.1.
- 1-octadec-11-enoyl-sn-glycerol 3-phosphate + Cis-octadec-11-enoyl-[acyl-carrier protein] (n-C18:1) → Acyl carrier protein + 1,2-dioctadec-11-enoyl-sn-glycerol 3-phosphate in the cytosol. 1-octadec-7-enoyl-sn-glycerol 3-phosphate O-acyltransferase (n-C18:1) (EC 2.3.1.51), encoded by WP_031431599.1 or WP_031431610.1.
- CTP + H+ + 1,2-dioctadec-11-enoyl-sn-glycerol 3-phosphate → CDP-1,2-dioctadec-11-enoylglycerol + Diphosphate in the cytosol. CDP-diacylglycerol synthetase (n-C18:1) (EC 2.7.7.41), encoded by WP_005372549.1.
- CDP-1,2-dioctadec-11-enoylglycerol + Glycerol 3-phosphate → CMP + H+ + Phosphatidylglycerophosphate (dioctadec-11-enoyl, n-C18:1) in the cytosol. Phosphatidylglycerol synthase (n-C18:1) (EC 2.7.8.5), encoded by WP_005370186.1 or WP_005370728.1 or WP_005371937.1.
- H2O + Phosphatidylglycerophosphate (dioctadec-11-enoyl, n-C18:1) → Phosphatidylglycerol (dioctadec-11-enoyl, n-C18:1) + Phosphate in the cytosol. Phosphatidylglycerol phosphate phosphatase (n-C18:1) (EC 3.1.3.27), encoded by WP_031430465.1.
- CDP-1,2-dioctadec-11-enoylglycerol + L-Serine → CMP + H+ + Phosphatidylserine (dioctadec-11-enoyl, n-C18:1) in the cytosol. Phosphatidylserine syntase (n-C18:1) (EC 2.7.8.8), encoded by WP_005372852.1.
- H+ + Phosphatidylserine (dioctadec-11-enoyl, n-C18:1) → CO2 + Phosphatidylethanolamine (dioctadec-11-enoyl, n-C18:1) in the cytosol. Phosphatidylserine decarboxylase (n-C18:1) (EC 4.1.1.65), encoded by WP_031429717.1.
- 1,2-Diacyl-sn-glycerol (dihexadecanoyl, n-C16:0) + ATP → ADP + H+ + 1,2-dihexadecanoyl-sn-glycerol 3-phosphate in the cytosol. Diacylglycerol kinase (n-C16:0) (EC 2.7.1.107), encoded by WP_005370284.1.
- 1,2-Diacyl-sn-glycerol (dihexadec-9-enoyl, n-C16:1) + ATP → ADP + H+ + 1,2-dihexadec-9-enoyl-sn-glycerol 3-phosphate in the cytosol. Diacylglycerol kinase (n-C16:1), encoded by WP_005370284.1.
- 1,2-Diacyl-sn-glycerol (dioctadec-11-enoyl, n-C18:1) + ATP → ADP + H+ + 1,2-dioctadec-11-enoyl-sn-glycerol 3-phosphate in the cytosol. Diacylglycerol kinase (n-C18:1), encoded by WP_005370284.1.
- 2-dodecanoyl-sn-glycerol 3-phosphate + H2O → Dodecanoate (n-C12:0) + Glycerol 3-phosphate + 2 H+ in the cytosol. Lysophospholipase L2 (2-acylglycerophosphotidate, n-C12:0) (EC 3.1.1.5), no gene assigned.
- 2-Acyl-sn-glycero-3-phosphoethanolamine (n-C12:0) + ATP + Dodecanoate (n-C12:0) → AMP + Phosphatidylethanolamine (didodecanoyl, n-C12:0) + Diphosphate in the cytosol. 2-acyl-glycerophospho-ethanolamine acyltransferase (n-C12:0), encoded by WP_031429554.1.
- 2-Acyl-sn-glycero-3-phosphoglycerol (n-C12:0) + ATP + Dodecanoate (n-C12:0) → AMP + Phosphatidylglycerol (didodecanoyl, n-C12:0) + Diphosphate in the cytosol. 2-acyl-glycerophospho-glycerol acyltransferase (n-C12:0), encoded by WP_031429554.1.
- Glycerol 3-phosphate + NAD+ ⇌ Dihydroxyacetone phosphate + H+ + NADH in the cytosol. Glycerol-3-phosphate dehydrogenase (NAD) (EC 1.1.1.94), encoded by WP_005369004.1.
- Dihydroxyacetone phosphate + H+ + NADPH → Glycerol 3-phosphate + NADP+ in the cytosol. Glycerol-3-phosphate dehydrogenase (NADP) (EC 1.1.1.94), encoded by WP_031429426.1.
- Glycerol 3-phosphate + Menaquinone 7 → Dihydroxyacetone phosphate + Menaquinol 7 in the cytosol. Glycerol 3 phosphate dehydrogenase  menaquinone 7, encoded by WP_084675276.1.
- 2-tetradecanoyl-sn-glycerol 3-phosphate + H2O → Glycerol 3-phosphate + 2 H+ + Tetradecanoate (n-C14:0) in the cytosol. Lysophospholipase L2 (2-acylglycerophosphotidate, n-C14:0) (EC 3.1.1.5), no gene assigned.
- 2-Acyl-sn-glycero-3-phosphoethanolamine (n-C14:0) + ATP + Tetradecanoate (n-C14:0) → AMP + Phosphatidylethanolamine (ditetradecanoyl, n-C14:0) + Diphosphate in the cytosol. 2-acyl-glycerophospho-ethanolamine acyltransferase (n-C14:0), encoded by WP_031429554.1.
- 2-Acyl-sn-glycero-3-phosphoglycerol (n-C14:0) + ATP + Tetradecanoate (n-C14:0) → AMP + Phosphatidylglycerol (ditetradecanoyl, n-C14:0) + Diphosphate in the cytosol. 2-acyl-glycerophospho-glycerol acyltransferase (n-C14:0), encoded by WP_031429554.1.
- 2-tetradec-7-enoyl-sn-glycerol 3-phosphate + H2O → Glycerol 3-phosphate + 2 H+ + Tetradecenoate (n-C14:1) in the cytosol. Lysophospholipase L2 (2-acylglycerophosphotidate, n-C14:1) (EC 3.1.1.5), no gene assigned.
- 2-Acyl-sn-glycero-3-phosphoethanolamine (n-C14:1) + ATP + Tetradecenoate (n-C14:1) → AMP + Phosphatidylethanolamine (ditetradec-7-enoyl, n-C14:1) + Diphosphate in the cytosol. 2-acyl-glycerophospho-ethanolamine acyltransferase (n-C14:1), encoded by WP_031429554.1.
- 2-Acyl-sn-glycero-3-phosphoglycerol (n-C14:1) + ATP + Tetradecenoate (n-C14:1) → AMP + Phosphatidylglycerol (ditetradec-7-enoyl, n-C14:1) + Diphosphate in the cytosol. 2-acyl-glycerophospho-glycerol acyltransferase (n-C14:1), encoded by WP_031429554.1.
- 2-hexadecanoyl-sn-glycerol 3-phosphate + H2O → Glycerol 3-phosphate + 2 H+ + Hexadecanoate (n-C16:0) in the cytosol. Lysophospholipase L2 (2-acylglycerophosphotidate, n-C16:0) (EC 3.1.1.5), no gene assigned.
- 2-Acyl-sn-glycero-3-phosphoethanolamine (n-C16:0) + ATP + Hexadecanoate (n-C16:0) → AMP + Phosphatidylethanolamine (dihexadecanoyl, n-C16:0) + Diphosphate in the cytosol. 2-acyl-glycerophospho-ethanolamine acyltransferase (n-C16:0) (EC 2.3.1.40), encoded by WP_031429554.1.
- 2-Acyl-sn-glycero-3-phosphoglycerol (n-C16:0) + ATP + Hexadecanoate (n-C16:0) → AMP + Phosphatidylglycerol (dihexadecanoyl, n-C16:0) + Diphosphate in the cytosol. 2-acyl-glycerophospho-glycerol acyltransferase (n-C16:0), encoded by WP_031429554.1.
- 2-hexadec-9-enoyl-sn-glycerol 3-phosphate + H2O → Glycerol 3-phosphate + 2 H+ + Hexadecenoate (n-C16:1) in the cytosol. Lysophospholipase L2 (2-acylglycerophosphotidate, n-C16:1), no gene assigned.
- 2-Acyl-sn-glycero-3-phosphoethanolamine (n-C16:1) + ATP + Hexadecenoate (n-C16:1) → AMP + Phosphatidylethanolamine (dihexadec-9enoyl, n-C16:1) + Diphosphate in the cytosol. 2-acyl-glycerophospho-ethanolamine acyltransferase (n-C16:1), encoded by WP_031429554.1.
- 2-Acyl-sn-glycero-3-phosphoglycerol (n-C16:1) + ATP + Hexadecenoate (n-C16:1) → AMP + Phosphatidylglycerol (dihexadec-9-enoyl, n-C16:1) + Diphosphate in the cytosol. 2-acyl-glycerophospho-glycerol acyltransferase (n-C16:1), encoded by WP_031429554.1.
- 2-octadecanoyl-sn-glycerol 3-phosphate + H2O → Glycerol 3-phosphate + 2 H+ + Octadecanoate (n-C18:0) in the cytosol. Lysophospholipase L2 (2-acylglycerophosphotidate, n-C18:0) (EC 3.1.1.5), no gene assigned.
- 2-Acyl-sn-glycero-3-phosphoethanolamine (n-C18:0) + ATP + Octadecanoate (n-C18:0) → AMP + Phosphatidylethanolamine (dioctadecanoyl, n-C18:0) + Diphosphate in the cytosol. 2-acyl-glycerophospho-ethanolamine acyltransferase (n-C18:0) (EC 2.3.1.40), encoded by WP_031429554.1.
- 2-Acyl-sn-glycero-3-phosphoglycerol (n-C18:0) + ATP + Octadecanoate (n-C18:0) → AMP + Phosphatidylglycerol (dioctadecanoyl, n-C18:0) + Diphosphate in the cytosol. 2-acyl-glycerophospho-glycerol acyltransferase (n-C18:0), encoded by WP_031429554.1.
- 2-octadec-11-enoyl-sn-glycerol 3-phosphate + H2O → Glycerol 3-phosphate + 2 H+ + Octadecenoate (n-C18:1) in the cytosol. Lysophospholipase L2 (2-acylglycerophosphotidate, n-C18:1), no gene assigned.
- 2-Acyl-sn-glycero-3-phosphoethanolamine (n-C18:1) + ATP + Octadecenoate (n-C18:1) → AMP + Phosphatidylethanolamine (dioctadec-11-enoyl, n-C18:1) + Diphosphate in the cytosol. 2-acyl-glycerophospho-ethanolamine acyltransferase (n-C18:1), encoded by WP_031429554.1.
- 2-Acyl-sn-glycero-3-phosphoglycerol (n-C18:1) + ATP + Octadecenoate (n-C18:1) → AMP + Phosphatidylglycerol (dioctadec-11-enoyl, n-C18:1) + Diphosphate in the cytosol. 2-acyl-glycerophospho-glycerol acyltransferase (n-C18:1), encoded by WP_031429554.1.
- 2-Acyl-sn-glycero-3-phosphoethanolamine (n-C12:0) + H2O → Dodecanoate (n-C12:0) + Sn-Glycero-3-phosphoethanolamine + H+ in the cytosol. Lysophospholipase L2 (2-acylglycerophosphoethanolamine, n-C12:0), no gene assigned.
- Sn-Glycero-3-phosphoethanolamine + H2O → Ethanolamine + Glycerol 3-phosphate + H+ in the cytosol. Glycerophosphodiester phosphodiesterase (Glycerophosphoethanolamine) (EC 3.1.4.46), encoded by WP_031430464.1.
- 2-Acyl-sn-glycero-3-phosphoethanolamine (n-C16:0) + H2O → Sn-Glycero-3-phosphoethanolamine + H+ + Hexadecanoate (n-C16:0) in the cytosol. Lysophospholipase L2 (2-acylglycerophosphoethanolamine, n-C16:0) (EC 3.1.1.5), encoded by WP_005372201.1.
- 2-Acyl-sn-glycero-3-phosphoethanolamine (n-C16:1) + H2O → Sn-Glycero-3-phosphoethanolamine + H+ + Hexadecenoate (n-C16:1) in the cytosol. Lysophospholipase L2 (2-acylglycerophosphoethanolamine, n-C16:1), no gene assigned.
- 2-Acyl-sn-glycero-3-phosphoethanolamine (n-C18:0) + H2O → Sn-Glycero-3-phosphoethanolamine + H+ + Octadecanoate (n-C18:0) in the cytosol. Lysophospholipase L2 (2-acylglycerophosphoethanolamine, n-C18:0) (EC 3.1.1.5), encoded by WP_005372201.1.
- 2-Acyl-sn-glycero-3-phosphoethanolamine (n-C18:1) + H2O → Sn-Glycero-3-phosphoethanolamine + H+ + Octadecenoate (n-C18:1) in the cytosol. Lysophospholipase L2 (2-acylglycerophosphoethanolamine, n-C18:1), no gene assigned.
- 2-Acyl-sn-glycero-3-phosphoglycerol (n-C14:1) + H2O → Glycerophosphoglycerol + H+ + Tetradecenoate (n-C14:1) in the cytosol. Lysophospholipase L2 (2-acylglycerophosphoglycerol, n-C14:1), no gene assigned.
- Glycerophosphoglycerol + H2O → Glycerol + Glycerol 3-phosphate + H+ in the cytosol. Glycerophosphodiester phosphodiesterase (Glycerophosphoglycerol) (EC 3.1.4.46), encoded by WP_031430464.1.
- H2O + 1,2-dihexadec-9-enoyl-sn-glycerol 3-phosphate → 1,2-Diacyl-sn-glycerol (dihexadec-9-enoyl, n-C16:1) + Phosphate in the periplasm. Phosphatidate phosphatase (periplasmic, n-C16:1), no gene assigned.
- H2O + 1,2-dioctadec-11-enoyl-sn-glycerol 3-phosphate → 1,2-Diacyl-sn-glycerol (dioctadec-11-enoyl, n-C18:1) + Phosphate in the periplasm. Phosphatidate phosphatase (periplasmic, n-C18:1), no gene assigned.
- H2O + Phosphatidylglycerophosphate (didodecanoyl, n-C12:0) → Phosphatidylglycerol (didodecanoyl, n-C12:0) + Phosphate in the periplasm. Phosphatidylglycerol phosphate phosphatase (periplasm, n-C14:0) (EC 3.1.3.27), encoded by WP_031430465.1.
- H2O + Phosphatidylglycerol (didodecanoyl, n-C12:0) → 2-Acyl-sn-glycero-3-phosphoglycerol (n-C12:0) + Dodecanoate (n-C12:0) + H+ in the periplasm. Phospholipase A1 (phosphatidylglycerol, n-C12:0) (periplasm), no gene assigned.
- H2O + Phosphatidylglycerol (didodecanoyl, n-C12:0) → 1-Acyl-sn-glycero-3-phosphoglycerol (n-C12:0) + Dodecanoate (n-C12:0) + H+ in the periplasm. Phospholipase A2 (phosphatidylglycerol, n-C12:0) (periplasm), no gene assigned.
- 1-Acyl-sn-glycero-3-phosphoglycerol (n-C12:0) + H2O → Dodecanoate (n-C12:0) + Glycerophosphoglycerol + H+ in the periplasm. Lysophospholipase L1 (2-acylglycerophosphoglycerol, n-C12:0) (periplasm), encoded by WP_005374620.1.
- H2O + Phosphatidylglycerophosphate (ditetradecanoyl, n-C14:0) → Phosphatidylglycerol (ditetradecanoyl, n-C14:0) + Phosphate in the periplasm. Phosphatidylglycerol phosphate phosphatase (periplasm, n-C14:0), no gene assigned.
- H2O + Phosphatidylglycerol (ditetradecanoyl, n-C14:0) → 2-Acyl-sn-glycero-3-phosphoglycerol (n-C14:0) + H+ + Tetradecanoate (n-C14:0) in the periplasm. Phospholipase A1 (phosphatidylglycerol, n-C14:0) (periplasm), no gene assigned.
- H2O + Phosphatidylglycerol (ditetradecanoyl, n-C14:0) → 1-Acyl-sn-glycero-3-phosphoglycerol (n-C14:0) + H+ + Tetradecanoate (n-C14:0) in the periplasm. Phospholipase A2 (phosphatidylglycerol, n-C14:0) (periplasm), no gene assigned.
- 1-Acyl-sn-glycero-3-phosphoglycerol (n-C14:0) + H2O → Glycerophosphoglycerol + H+ + Tetradecanoate (n-C14:0) in the periplasm. Lysophospholipase L1 (2-acylglycerophosphoglycerol, n-C14:0) (periplasm), encoded by WP_005374620.1.
- H2O + Phosphatidylglycerophosphate (ditetradec-7-enoyl, n-C14:1) → Phosphatidylglycerol (ditetradec-7-enoyl, n-C14:1) + Phosphate in the periplasm. Phosphatidylglycerol phosphate phosphatase (periplasm, n-C14:1), no gene assigned.
- H2O + Phosphatidylglycerol (ditetradec-7-enoyl, n-C14:1) → 2-Acyl-sn-glycero-3-phosphoglycerol (n-C14:1) + H+ + Tetradecenoate (n-C14:1) in the periplasm. Phospholipase A1 (phosphatidylglycerol, n-C14:1) (periplasm), no gene assigned.
- H2O + Phosphatidylglycerophosphate (dihexadecanoyl, n-C16:0) → Phosphatidylglycerol (dihexadecanoyl, n-C16:0) + Phosphate in the periplasm. Phosphatidylglycerol phosphate phosphatase (periplasm, n-C16:0) (EC 3.1.3.27), encoded by WP_031430465.1.
- H2O + Phosphatidylglycerol (dihexadecanoyl, n-C16:0) → 2-Acyl-sn-glycero-3-phosphoglycerol (n-C16:0) + H+ + Hexadecanoate (n-C16:0) in the periplasm. Phospholipase A1 (phosphatidylglycerol, n-C16:0) (periplasm), no gene assigned.
- H2O + Phosphatidylglycerol (dihexadecanoyl, n-C16:0) → 1-Acyl-sn-glycero-3-phosphoglycerol (n-C16:0) + H+ + Hexadecanoate (n-C16:0) in the periplasm. Phospholipase A2 (phosphatidylglycerol, n-C16:0) (periplasm), no gene assigned.
- 1-Acyl-sn-glycero-3-phosphoglycerol (n-C16:0) + H2O → Glycerophosphoglycerol + H+ + Hexadecanoate (n-C16:0) in the periplasm. Lysophospholipase L1 (2-acylglycerophosphoglycerol, n-C16:0) (periplasm), encoded by WP_005374620.1.
- H2O + Phosphatidylglycerophosphate (dihexadec-9-enoyl, n-C16:1) → Phosphatidylglycerol (dihexadec-9-enoyl, n-C16:1) + Phosphate in the periplasm. Phosphatidylglycerol phosphate phosphatase (periplasm, n-C16:1) (EC 3.1.3.27), encoded by WP_031430465.1.
- H2O + Phosphatidylglycerol (dihexadec-9-enoyl, n-C16:1) → 2-Acyl-sn-glycero-3-phosphoglycerol (n-C16:1) + H+ + Hexadecenoate (n-C16:1) in the periplasm. Phospholipase A1 (phosphatidylglycerol, n-C16:1) (periplasm), no gene assigned.
- H2O + Phosphatidylglycerol (dihexadec-9-enoyl, n-C16:1) → 1-Acyl-sn-glycero-3-phosphoglycerol (n-C16:1) + H+ + Hexadecenoate (n-C16:1) in the periplasm. Phospholipase A2 (phosphatidylglycerol, n-C16:1) (periplasm), no gene assigned.
- 1-Acyl-sn-glycero-3-phosphoglycerol (n-C16:1) + H2O → Glycerophosphoglycerol + H+ + Hexadecenoate (n-C16:1) in the periplasm. Lysophospholipase L1 (2-acylglycerophosphoglycerol, n-C16:1) (periplasm), encoded by WP_005374620.1.
- H2O + Phosphatidylglycerophosphate (dioctadecanoyl, n-C18:0) → Phosphatidylglycerol (dioctadecanoyl, n-C18:0) + Phosphate in the periplasm. Phosphatidylglycerol phosphate phosphatase (periplasm, n-C18:0) (EC 3.1.3.27), encoded by WP_031430465.1.
- H2O + Phosphatidylglycerol (dioctadecanoyl, n-C18:0) → 2-Acyl-sn-glycero-3-phosphoglycerol (n-C18:0) + H+ + Octadecanoate (n-C18:0) in the periplasm. Phospholipase A1 (phosphatidylglycerol, n-C18:0) (periplasm), no gene assigned.
- H2O + Phosphatidylglycerol (dioctadecanoyl, n-C18:0) → 1-Acyl-sn-glycero-3-phosphoglycerol (n-C18:0) + H+ + Octadecanoate (n-C18:0) in the periplasm. Phospholipase A2 (phosphatidylglycerol, n-C18:0) (periplasm), no gene assigned.
- 1-Acyl-sn-glycero-3-phosphoglycerol (n-C18:0) + H2O → Glycerophosphoglycerol + H+ + Octadecanoate (n-C18:0) in the periplasm. Lysophospholipase L1 (2-acylglycerophosphoglycerol, n-C18:0) (periplasm), encoded by WP_005374620.1.
- H2O + Phosphatidylglycerophosphate (dioctadec-11-enoyl, n-C18:1) → Phosphatidylglycerol (dioctadec-11-enoyl, n-C18:1) + Phosphate in the periplasm. Phosphatidylglycerol phosphate phosphatase (periplasm, n-C18:1) (EC 3.1.3.27), encoded by WP_031430465.1.
- H2O + Phosphatidylglycerol (dioctadec-11-enoyl, n-C18:1) → 2-Acyl-sn-glycero-3-phosphoglycerol (n-C18:1) + H+ + Octadecenoate (n-C18:1) in the periplasm. Phospholipase A1 (phosphatidylglycerol, n-C18:1) (periplasm), no gene assigned.
- H2O + Phosphatidylglycerol (dioctadec-11-enoyl, n-C18:1) → 1-Acyl-sn-glycero-3-phosphoglycerol (n-C18:1) + H+ + Octadecenoate (n-C18:1) in the periplasm. Phospholipase A2 (phosphatidylglycerol, n-C18:1) (periplasm), no gene assigned.
- 1-Acyl-sn-glycero-3-phosphoglycerol (n-C18:1) + H2O → Glycerophosphoglycerol + H+ + Octadecenoate (n-C18:1) in the periplasm. Lysophospholipase L1 (2-acylglycerophosphoglycerol, n-C18:1) (periplasm), encoded by WP_005374620.1.
- H2O + 1,2-didodecanoyl-sn-glycerol 3-phosphate → 2-dodecanoyl-sn-glycerol 3-phosphate + Dodecanoate (n-C12:0) in the periplasm. Phospholipase A1 (phosphatidate, n-C12:0) (periplasm) (EC 3.1.1.32), no gene assigned.
- H2O + 1,2-ditetradecanoyl-sn-glycerol 3-phosphate → 2-tetradecanoyl-sn-glycerol 3-phosphate + Tetradecanoate (n-C14:0) in the periplasm. Phospholipase A1 (phosphatidate, n-C14:0) (periplasm) (EC 3.1.1.32), no gene assigned.
- H2O + 1,2-ditetradec-7-enoyl-sn-glycerol 3-phosphate → 2-tetradec-7-enoyl-sn-glycerol 3-phosphate + Tetradecenoate (n-C14:1) in the periplasm. Phospholipase A1 (phosphatidate, n-C14:1) (periplasm) (EC 3.1.1.32), no gene assigned.
- H2O + 1,2-dihexadecanoyl-sn-glycerol 3-phosphate → 2-hexadecanoyl-sn-glycerol 3-phosphate + Hexadecanoate (n-C16:0) in the periplasm. Phospholipase A1 (phosphatidate, n-C16:0) (periplasm) (EC 3.1.1.32), no gene assigned.
- H2O + 1,2-dihexadec-9-enoyl-sn-glycerol 3-phosphate → 2-hexadec-9-enoyl-sn-glycerol 3-phosphate + Hexadecenoate (n-C16:1) in the periplasm. Phospholipase A1 (phosphatidate, n-C16:1) (periplasm), no gene assigned.
- H2O + 1,2-dioctadecanoyl-sn-glycerol 3-phosphate → 2-octadecanoyl-sn-glycerol 3-phosphate + Octadecanoate (n-C18:0) in the periplasm. Phospholipase A1 (phosphatidate, n-C18:0) (periplasm) (EC 3.1.1.32), no gene assigned.
- H2O + 1,2-dioctadec-11-enoyl-sn-glycerol 3-phosphate → 2-octadec-11-enoyl-sn-glycerol 3-phosphate + Octadecenoate (n-C18:1) in the periplasm. Phospholipase A1 (phosphatidate, n-C18:1) (periplasm), no gene assigned.
- H2O + Phosphatidylethanolamine (didodecanoyl, n-C12:0) → 2-Acyl-sn-glycero-3-phosphoethanolamine (n-C12:0) + Dodecanoate (n-C12:0) + H+ in the periplasm. Phospholipase A1 (phosphatidylethanolamine, n-C12:0) (periplasm), no gene assigned.
- H2O + Phosphatidylethanolamine (ditetradecanoyl, n-C14:0) → 2-Acyl-sn-glycero-3-phosphoethanolamine (n-C14:0) + H+ + Tetradecanoate (n-C14:0) in the periplasm. Phospholipase A1 (phosphatidylethanolamine, n-C14:0) (periplasm), no gene assigned.
- H2O + Phosphatidylethanolamine (ditetradec-7-enoyl, n-C14:1) → 2-Acyl-sn-glycero-3-phosphoethanolamine (n-C14:1) + H+ + Tetradecenoate (n-C14:1) in the periplasm. Phospholipase A1 (phosphatidylethanolamine, n-C14:1) (periplasm), no gene assigned.
- H2O + Phosphatidylethanolamine (dihexadecanoyl, n-C16:0) → 2-Acyl-sn-glycero-3-phosphoethanolamine (n-C16:0) + H+ + Hexadecanoate (n-C16:0) in the periplasm. Phospholipase A1 (phosphatidylethanolamine, n-C16:0) (periplasm) (EC 3.1.1.32), no gene assigned.
- H2O + Phosphatidylethanolamine (dihexadec-9enoyl, n-C16:1) → 2-Acyl-sn-glycero-3-phosphoethanolamine (n-C16:1) + H+ + Hexadecenoate (n-C16:1) in the periplasm. Phospholipase A1 (phosphatidylethanolamine, n-C16:1) (periplasm), no gene assigned.
- H2O + Phosphatidylethanolamine (dioctadecanoyl, n-C18:0) → 2-Acyl-sn-glycero-3-phosphoethanolamine (n-C18:0) + H+ + Octadecanoate (n-C18:0) in the periplasm. Phospholipase A1 (phosphatidylethanolamine, n-C18:0) (periplasm) (EC 3.1.1.32), no gene assigned.
- H2O + Phosphatidylethanolamine (dioctadec-11-enoyl, n-C18:1) → 2-Acyl-sn-glycero-3-phosphoethanolamine (n-C18:1) + H+ + Octadecenoate (n-C18:1) in the periplasm. Phospholipase A1 (phosphatidylethanolamine, n-C18:1) (periplasm), no gene assigned.

Genes: WP_031429554.1, WP_005371216.1, WP_005371208.1, WP_031431599.1, WP_031431610.1, WP_031429895.1, WP_005370284.1, WP_005372549.1, WP_005369004.1, WP_031429426.1, WP_084675276.1, WP_031430464.1, WP_005374620.1, WP_005372201.1, WP_031430465.1, WP_005370186.1, WP_005370728.1, WP_005371937.1, WP_031429717.1, WP_005372852.1